Organism: Malus domestica
Source: MapMan bin assignment (PLAZA 5.0)

Activities (66):
MD00G1156900, MD01G1037500, MD02G1119100, MD02G1175800, MD02G1178200, MD02G1184500, MD02G1219700, MD03G1022700, MD03G1022800, MD03G1264800, MD04G1213300, MD05G1087300, MD05G1102100, MD05G1134100, MD05G1169500, MD05G1222500, MD05G1222600, MD05G1327100, MD07G1097400, MD07G1113400, MD08G1026200, MD08G1085300, MD08G1091000, MD08G1091200, MD08G1092900,
MD08G1137300, MD08G1193300, MD09G1098400, MD09G1104900, MD10G1095900, MD10G1100700, MD10G1139200, MD10G1157700, MD10G1158300, MD10G1204100, MD10G1204200, MD10G1212300, MD10G1305200, MD11G1027000, MD11G1285000, MD12G1093900, MD12G1146100, MD12G1217300, MD12G1227500, MD13G1015700, MD13G1018000, MD13G1087200, MD13G1188600, MD15G1070900, MD15G1075100,
MD15G1075200, MD15G1077100, MD15G1115900, MD15G1233100, MD15G1288100, MD15G1295800, MD15G1315400, MD15G1344200, MD15G1344300, MD15G1381900, MD16G1087700, MD16G1189200, MD17G1086400, MD17G1092600, MD17G1182100, MD17G1198500

Protein kinase complex (20):
MD06G1002500 MD16G1112700 MD12G1195200 MD06G1147400 MD06G1147600 MD15G1318300 MD00G1110700 MD15G1190500 MD00G1064000 MD11G1149400 MD14G1232000 MD03G1128000 MD14G1161600 MD02G1062700 MD06G1222900 MD07G1067400 MD15G1137900 MD02G1248900 MD13G1113400 MD04G1037600

Protein kinase inhibitor activities (23):
MD00G1044500, MD00G1167700, MD02G1170300, MD03G1088000, MD03G1095400, MD03G1174700, MD04G1005800, MD04G1131100, MD04G1179200, MD05G1077300, MD09G1027300, MD10G1092500, MD10G1164700, MD10G1164800, MD10G1164900, MD11G1097200, MD11G1110400, MD11G1192700, MD12G1140600, MD12G1144200, MD13G1102700, MD16G1102900, MD17G1027200

MapMan bin: Cell cycle organisation > cell cycle control > cyclin-dependent regulation
Identifier: 13.1.1
Parent bin: Cell cycle organisation > cell cycle control
Child terms with annotated genes: Cell cycle organisation > cell cycle control > cyclin-dependent regulation > cyclin activities (66); Cell cycle organisation > cell cycle control > cyclin-dependent regulation > cyclin-dependent protein kinase complex (20); Cell cycle organisation > cell cycle control > cyclin-dependent regulation > cyclin-dependent protein kinase inhibitor activities (23)
